Pathway: Glycerophospholipid metabolism - Faecalibacter bovis
KEGG pathway fbo00564
Organism: Faecalibacter bovis (Prokaryotes > Bacteria > Bacteroidota > Faecalibacter)
Genes are placed on KEGG's reference pathway by orthology. The organism may not use every step.
Class: Metabolism > Lipid metabolism

Phosphatidylethanolamine (PE) biosynthesis, PA => PS => PE (module M00093, complete in this genome):
Step 1: Phosphatidate => CDP-diacylglycerol. CTP + Phosphatidate <=> Diphosphate + CDP-diacylglycerol (R01799, EC 2.7.7.41). Catalysed by phosphatidate cytidylyltransferase: J9309_02050.
Step 2: CDP-diacylglycerol => Phosphatidylserine. CDP-diacylglycerol + L-Serine <=> CMP + Phosphatidylserine (R01800, EC 2.7.8.8). Catalysed by CDP-diacylglycerol---serine O-phosphatidyltransferase: J9309_11805.
Step 3: Phosphatidylserine => Phosphatidylethanolamine. Phosphatidylserine <=> Phosphatidylethanolamine + CO2 (R02055, EC 4.1.1.65). Catalysed by phosphatidylserine decarboxylase: J9309_02055.

Further reactions:
- Phosphatidylcholine => 1-Acyl-sn-glycero-3-phosphocholine. Phosphatidylcholine + H2O <=> 1-Acyl-sn-glycero-3-phosphocholine + Fatty acid (R01315, EC 3.1.1.4). Catalysed by phospholipase A1/A2: J9309_11860.
- Phosphatidylcholine => 2-Acyl-sn-glycero-3-phosphocholine. Phosphatidylcholine + H2O <=> 2-Acyl-sn-glycero-3-phosphocholine + Fatty acid (R01316, EC 3.1.1.32). Catalysed by phospholipase A1/A2: J9309_11860.
- sn-Glycero-3-phosphocholine => sn-Glycerol 3-phosphate + Choline. sn-Glycero-3-phosphocholine + H2O <=> Choline + sn-Glycerol 3-phosphate (R01030, EC 3.1.4.46). Catalysed by glycerophosphoryl diester phosphodiesterase: J9309_06475, J9309_09340.
- sn-Glycerol 3-phosphate <=> Glycerone phosphate. sn-Glycerol 3-phosphate + NAD+ <=> Glycerone phosphate + NADH + H+ (R00842, EC 1.1.1.94). Catalysed by glycerol-3-phosphate dehydrogenase (NAD(P)+): J9309_04590.
- 1-Acyl-sn-glycerol 3-phosphate => Phosphatidate. Phosphatidate + CoA <=> 1-Acyl-sn-glycerol 3-phosphate + Acyl-CoA (R02241, EC 2.3.1.51). Catalysed by 1-acyl-sn-glycerol-3-phosphate acyltransferase: J9309_04635, J9309_10385.
- sn-Glycerol 3-phosphate <=> Glycerone phosphate. sn-Glycerol 3-phosphate + NADP+ <=> Glycerone phosphate + NADPH + H+ (R00844, EC 1.1.1.94). Catalysed by glycerol-3-phosphate dehydrogenase (NAD(P)+): J9309_04590.
- sn-Glycerol 3-phosphate => CDP-glycerol. CTP + sn-Glycerol 3-phosphate <=> Diphosphate + CDP-glycerol (R00856, EC 2.7.7.39). Catalysed by glycerol-3-phosphate cytidylyltransferase: J9309_04755, J9309_05240.
- Phosphatidylserine => 2-Acyl-sn-glycero-3-phosphoserine. Phosphatidylserine + H2O <=> 2-Acyl-sn-glycero-3-phosphoserine + Fatty acid (R04034, EC 3.1.1.32). Catalysed by phospholipase A1/A2: J9309_11860.
- Phosphatidylethanolamine => 1-Acyl-sn-glycero-3-phosphoethanolamine. Phosphatidylethanolamine + H2O <=> 1-Acyl-sn-glycero-3-phosphoethanolamine + Fatty acid (R02053, EC 3.1.1.4). Catalysed by phospholipase A1/A2: J9309_11860.
- sn-Glycero-3-phosphoethanolamine => Ethanolamine + sn-Glycerol 3-phosphate. sn-Glycero-3-phosphoethanolamine + H2O <=> Ethanolamine + sn-Glycerol 3-phosphate (R01470, EC 3.1.4.46). Catalysed by glycerophosphoryl diester phosphodiesterase: J9309_06475, J9309_09340.
- Phosphatidylethanolamine => 2-Acyl-sn-glycero-3-phosphoethanolamine. Phosphatidylethanolamine + H2O <=> 2-Acyl-sn-glycero-3-phosphoethanolamine + Fatty acid (R02054, EC 3.1.1.32). Catalysed by phospholipase A1/A2: J9309_11860.
- Phosphatidylglycerol => Cardiolipin. 2 Phosphatidylglycerol <=> Cardiolipin + Glycerol (R07390, EC 2.7.8.-). Catalysed by cardiolipin synthase A/B: cls (J9309_05255).

Modules complete in this genome:
- Phosphatidylethanolamine (PE) biosynthesis, PA => PS => PE (M00093)
